Pathway: Apoptosis - multiple species - Odobenus rosmarus divergens (Pacific walrus)
KEGG pathway oro04215
Organism: Odobenus rosmarus divergens (Pacific walrus) (Eukaryotes > Animals > Mammals > Carnivora)
The steps and any description are KEGG's general ones. This genome's genes are matched to them by orthology.
Class: Cellular Processes > Cell growth and death

Interactions and regulation (reference wiring, genes placed by orthology)
- Key: -> activation, -| inhibition, => induced expression, =| repressed expression, --- binding, -+- dissociation, ..> indirect effect, -/- lost interaction, ... state change.
- TNFRSF1A -> FADD
- FADD -> CASP8
- CASP8 -> CASP7
- BID group (BID, BCL2L11, PMAIP1, BBC3) -| BCL2/BCL2L1
- BCL2/BCL2L1 -| BAX; BAK1
- DIABLO -| BIRC3 group (BIRC3, BIRC2, XIAP, BIRC5)
- BIRC3 group -| CASP9; CASP7; CASP3
- CASP9 -> CASP7; CASP3
- HTRA2/101375505 [HTRA2] -| BIRC3 group
- SEPTIN4 -| BIRC3 group
- 101386882 [CYC]/101386944 [CYC] -> APAF1
- APAF1 -> CASP9
- MAPK10/MAPK8/MAPK9 -> APAF1 (indirect effect)
- BIRC7 -| CASP7
- NGFR -> FADD
- BCL2L1 -| BAK1

Genes
- APAF1 (101383104): apoptotic protease-activating factor 1 isoform X1 [K02084]
- BAX (101371652): apoptosis regulator BAX isoform X1 [K02159]
- BCL2 (101372267): apoptosis regulator Bcl-2 [K02161]
- CASP3 (101371336): caspase-3 isoform X2 [K02187; EC 3.4.22.56]
- FADD (101385048): FAS-associated death domain protein [K02373]
- BOK (101364152): Bcl-2-related ovarian killer protein [K02561]
- NGFR (101365058): tumor necrosis factor receptor superfamily member 16 [K02583]
- TNFRSF1A (101386839): tumor necrosis factor receptor superfamily member 1A [K03158]
- CASP7 (101363955): caspase-7 isoform X1 [K04397; EC 3.4.22.60]
- CASP8 (101365855): caspase-8 isoform X1 [K04398; EC 3.4.22.61]
- CASP9 (101362812): caspase-9 isoform X1 [K04399; EC 3.4.22.62]
- MAPK10 (101367488): mitogen-activated protein kinase 10 isoform X1 [K04440; EC 2.7.11.24]
- MAPK8 (101374143): mitogen-activated protein kinase 8 isoform X3 [K04440; EC 2.7.11.24]
- MAPK9 (101376185): mitogen-activated protein kinase 9 isoform X2 [K04440; EC 2.7.11.24]
- BCL2L1 (101380440): bcl-2-like protein 1 isoform X1 [K04570]
- XIAP (101367150): E3 ubiquitin-protein ligase XIAP isoform X1 [K04725; EC 2.3.2.27]
- BID (101371120): BH3-interacting domain death agonist [K04726]
- BECN2 (101368892): beclin [K08334]
- BECN1 (101382843): beclin [K08334]
- 101375505: LOW QUALITY PROTEIN: serine protease HTRA2, mitochondrial-like [K08669; EC 3.4.21.108]
- HTRA2 (101382419): serine protease HTRA2, mitochondrial isoform X1 [K08669; EC 3.4.21.108]
- BIRC5 (101363894): baculoviral IAP repeat-containing protein 5 [K08731]
- 101386882: cytochrome c [K08738]
- 101386944: cytochrome c [K08738]
- PMAIP1 (101362130): phorbol-12-myristate-13-acetate-induced protein 1 [K10131]
- BBC3 (101366869): bcl-2-binding component 3 [K10132]
- DIABLO (101372352): diablo homolog, mitochondrial isoform X1 [K10522]
- BIRC6 (101373264): baculoviral IAP repeat-containing protein 6 [K10586; EC 2.3.2.23]
- BAK1 (101380231): bcl-2 homologous antagonist/killer [K14021]
- BIRC3 (101372845): baculoviral IAP repeat-containing protein 3 [K16060]
- BIRC2 (101373139): baculoviral IAP repeat-containing protein 2 [K16060]
- BIRC7 (101368853): baculoviral IAP repeat-containing protein 7 [K16061]
- BCL2L11 (101378922): bcl-2-like protein 11 isoform X2 [K16341]
- SEPTIN4 (101382516): septin-4 isoform X1 [K16943]
